# mTOR signaling pathway - Leuresthes tenuis (California grunion)
KEGG pathway ltu04150
Organism: Leuresthes tenuis (California grunion) (Eukaryotes > Animals > Fishes > other Teleostei)
Genes are placed on KEGG's reference pathway by orthology. The organism may not use every step.
Only part of this genome's gene assignments is listed here.
Class: Environmental Information Processing > Signal transduction

[Interactions and regulation (reference wiring, genes placed by orthology)]
- L-Arginine inhibits castor1.
- castor1 inhibits mios group (mios, seh1l, wdr59, sec13).
- castor1 binds castor2.
- mios group inhibits depdc5/nprl3.
- depdc5/nprl3 inhibits rraga.
- rraga binds rragca/140275688 [RRAGC_D].
- slc7a5/140272331 [SLC7A5] binds slc3a2b/slc3a2a/140313740 [SLC3A2].
- AMP activates prkaa1/prkaa2.
- prkaa1/prkaa2 activates the complex of tsc1b/tsc1a/tsc2 + tbc1d7 by phosphorylation.
- prkaa1/prkaa2 inhibits mtor by phosphorylation.
- The complex of tsc1b/tsc1a/tsc2 + tbc1d7 inhibits 140268453 [RHEB].
- 140268453 [RHEB] activates mtor.
- mtor binds mlst8, telo2 and tti1.
- mtor activates clip1b/clip1a, grb10b/140275528 [GRB10], lpin1b group (lpin1b, lpin2, lpin1a, 140284811 [LPIN], 140303693 [LPIN]) and rps6kb1a/rps6kb1b/140305289 [RPS6KB] by phosphorylation.
- mtor inhibits ulk1b/ulk1a/ulk2 by phosphorylation.
- telo2 binds tti1.
- rps6kb1a/rps6kb1b/140305289 [RPS6KB] activates eif4ba and rps6 by phosphorylation.
- The complex of stk11 + strada/stradb + cab39/cab39l1/cab39l activates prkaa1/prkaa2 by phosphorylation.
- slc38a9 activates lamtor1 group (lamtor1, lamtor2, lamtor3, lamtor4).
- lamtor1 group activates the complex of rraga + rragca/140275688 [RRAGC_D].
- The complex of rraga + rragca/140275688 [RRAGC_D] activates mtor.
- atp6v1b2b group (atp6v1b2b, atp6v1b2a, atp6v1c2, atp6v1c1b, atp6v1c1a, atp6v1d, atp6v1e1b, atp6v1e1a, atp6v1f, atp6v1g1, atp6v1h) activates lamtor1 group.
- fnip1 activates the complex of rraga + rragca/140275688 [RRAGC_D].
- rnf152 inhibits rraga by ubiquitination.
- wnt1 group (wnt1, wnt2ba, wnt2, wnt4, wnt4b, wnt5a, wnt5b, wnt6b, wnt10b, wnt10a, wnt11, wnt16, 140272206 [WNT2]) activates the complex of fzd1 group (fzd1, fzd2, fzd3a, fzd4, fzd8a, fzd5, fzd6, fzd10, fzd9b, 140319583 [FZD1_7], 140301744 [FZD3], 140269136 [FZD5_8]) + lrp6/lrp5.
- tnfa activates tnfrsf1a.
- tnfrsf1a activates ikbkb.
- ikbkb inhibits the complex of tsc1b/tsc1a/tsc2 + tbc1d7 by phosphorylation.
- fzd1 group binds lrp6/lrp5.
- gsk3ba activates the complex of tsc1b/tsc1a/tsc2 + tbc1d7 by phosphorylation.
- ddit4/140312582 [DDIT4] activates the complex of tsc1b/tsc1a/tsc2 + tbc1d7.
- deptor/140304218 [DEPTOR] inhibits mtor.
- ptenb/140312966 [PTEN] inhibits Phosphatidylinositol-3,4,5-trisphosphate by phosphorylation.
- Phosphatidylinositol-3,4,5-trisphosphate activates pdpk1b.
- pdpk1b activates akt1 group (akt1, akt3b, akt3a, akt2, 140279804 [AKT]) by phosphorylation.
- akt1 group inhibits akt1s1 and the complex of tsc1b/tsc1a/tsc2 + tbc1d7 by phosphorylation.
- akt1s1 inhibits mtor.
- mtor binds 140310129 [RICTOR].
- mtor activates prkcab group (prkcab, prkcaa, prkcbb, prkcba, prkcg) and sgk1/sgk2b/140275684 [SGK1] by phosphorylation.
- 140310129 [RICTOR] binds prr5a.
- igf3 group (igf3, igf1, ins, insb, 140279541 [INS]) activates igf1ra/140301579 [IGF1R].
- igf1ra/140301579 [IGF1R] activates grb2b.
- grb2b activates sos2/140305220 [SOS].
- sos2/140305220 [SOS] activates kras/140274008 [KRAS].
- kras/140274008 [KRAS] activates braf/raf1a.
- braf/raf1a activates map2k1/map2k2b/map2k2a by phosphorylation.
- map2k1/map2k2b/map2k2a activates mapk3/mapk1 by phosphorylation.
- mapk3/mapk1 activates rps6ka3b group (rps6ka3b, rps6ka2, rps6kal, 140269903 [RPS6KA]) by phosphorylation.
- mapk3/mapk1 inhibits the complex of tsc1b/tsc1a/tsc2 + tbc1d7 by phosphorylation.
- rps6ka3b group inhibits the complex of tsc1b/tsc1a/tsc2 + tbc1d7 by phosphorylation.
- grb10b/140275528 [GRB10] inhibits igf1ra/140301579 [IGF1R].
- pik3cd group (pik3cd, pik3r2, pik3r1, pik3r3b, 140268427 [PIK3CA_B_D], 140268638 [PIK3R1_2_3], 140309330 [PIK3R1_2_3], 140311744 [PIK3R1_2_3]) activates Phosphatidylinositol-3,4,5-trisphosphate.
- pik3cd group activates mtor by phosphorylation.

[Genes]
- 140272206: wingless-type MMTV integration site family, member 2 [K00182]
- wnt2ba (140303149): wingless-type MMTV integration site family, member 2 [K00182]
- wnt2 (140307523): wingless-type MMTV integration site family, member 2 [K00182]
- wnt4 (140303923): wingless-type MMTV integration site family, member 4 [K00408]
- wnt4b (140315664): wingless-type MMTV integration site family, member 4 [K00408]
- wnt5a (140271225): wingless-type MMTV integration site family, member 5 [K00444]
- wnt5b (140282997): wingless-type MMTV integration site family, member 5 [K00444]
- wnt6b (140319625): wingless-type MMTV integration site family, member 6 [K00445]
- 140268427: phosphatidylinositol 4,5-bisphosphate 3-kinase catalytic subunit alpha isoform [K00922; EC 2.7.1.153]
- pik3cd (140271451): phosphatidylinositol 4,5-bisphosphate 3-kinase catalytic subunit delta isoform [K00922; EC 2.7.1.153]
- ptenb (140277931): phosphatidylinositol-3,4,5-trisphosphate 3-phosphatase and dual-specificity protein phosphatase PTEN [K01110; EC 3.1.3.16, 3.1.3.48, 3.1.3.67]
- 140312966: phosphatidylinositol-3,4,5-trisphosphate 3-phosphatase and dual-specificity protein phosphatase PTEN [K01110; EC 3.1.3.16, 3.1.3.48, 3.1.3.67]
- wnt10b (140271628): wingless-type MMTV integration site family, member 10 [K01357]
- wnt10a (140319627): wingless-type MMTV integration site family, member 10 [K01357]
- wnt11 (140279262): wingless-type MMTV integration site family, member 11 [K01384]
- wnt16 (140283162): wingless-type MMTV integration site family, member 16 [K01558]
- atp6v1h (140268750): V-type H+-transporting ATPase subunit H [K02144]
- atp6v1b2b (140276913): V-type H+-transporting ATPase subunit B [K02147]
- atp6v1b2a (140313484): V-type H+-transporting ATPase subunit B [K02147]
- atp6v1c2 (140269836): V-type H+-transporting ATPase subunit C [K02148]
- atp6v1c1b (140275281): V-type H+-transporting ATPase subunit C [K02148]
- atp6v1c1a (140316862): V-type H+-transporting ATPase subunit C [K02148]
- atp6v1d (140267529): V-type H+-transporting ATPase subunit D [K02149]
- atp6v1e1b (140282835): V-type H+-transporting ATPase subunit E [K02150]
- atp6v1e1a (140306812): V-type H+-transporting ATPase subunit E [K02150]
- atp6v1f (140283020): V-type H+-transporting ATPase subunit F [K02151]
- atp6v1g1 (140276791): V-type H+-transporting ATPase subunit G [K02152]
- fzd2 (140272861): frizzled 2 [K02235]
- fzd3a (140267349): frizzled 3 [K02329]
- 140301744: frizzled 3 [K02329]
- fzd4 (140314422): frizzled 4 [K02354]
- 140269136: frizzled 5/8 [K02375]
- fzd8a (140284599): frizzled 5/8 [K02375]
- fzd5 (140319040): frizzled 5/8 [K02375]
- fzd6 (140316840): frizzled 6 [K02376]
- fzd1 (140316942): frizzled 1/7 [K02432]
- 140319583: frizzled 1/7 [K02432]
- 140268638: phosphoinositide-3-kinase regulatory subunit alpha/beta/delta [K02649]
- pik3r2 (140269433): phosphoinositide-3-kinase regulatory subunit alpha/beta/delta [K02649]
- pik3r1 (140277336): phosphoinositide-3-kinase regulatory subunit alpha/beta/delta [K02649]
- 140309330: phosphoinositide-3-kinase regulatory subunit alpha/beta/delta [K02649]
- pik3r3b (140311459): phosphoinositide-3-kinase regulatory subunit alpha/beta/delta [K02649]
- 140311744: phosphoinositide-3-kinase regulatory subunit alpha/beta/delta [K02649]
- prkcab (140273681): classical protein kinase C alpha type [K02677; EC 2.7.11.13]
- prkcaa (140305629): classical protein kinase C alpha type [K02677; EC 2.7.11.13]
- fzd10 (140310168): frizzled 9/10 [K02842]
- fzd9b (140314453): frizzled 9/10 [K02842]
- rps6 (140305996): small subunit ribosomal protein S6e [K02991]
- lrp6 (140283225): low density lipoprotein receptor-related protein 5/6 [K03068]
- lrp5 (140307595): low density lipoprotein receptor-related protein 5/6 [K03068]
- gsk3ba (140319322): glycogen synthase kinase 3 beta [K03083; EC 2.7.11.26]
- sos2 (140270816): son of sevenless [K03099]
- 140305220: son of sevenless [K03099]
- tnfa (140275396): tumor necrosis factor superfamily, member 2 [K03156]
- tnfrsf1a (140316263): tumor necrosis factor receptor superfamily member 1A [K03158]
- wnt1 (140271547): wingless-type MMTV integration site family, member 1 [K03209]
- eif4ba (140303681): translation initiation factor 4B [K03258]
- grb2b (140273134): growth factor receptor-bound protein 2 [K04364]
- braf (140282660): B-Raf proto-oncogene serine/threonine-protein kinase [K04365; EC 2.7.11.1]
- raf1a (140271929): RAF proto-oncogene serine/threonine-protein kinase [K04366; EC 2.7.11.1]
- map2k1 (140307154): mitogen-activated protein kinase kinase 1 [K04368; EC 2.7.12.2]
- map2k2b (140268202): mitogen-activated protein kinase kinase 2 [K04369; EC 2.7.12.2]
- map2k2a (140312073): mitogen-activated protein kinase kinase 2 [K04369; EC 2.7.12.2]
- lamtor3 (140270483): ragulator complex protein LAMTOR3 [K04370]
- mapk3 (140273858): mitogen-activated protein kinase 1/3 [K04371; EC 2.7.11.24]
- mapk1 (140309467): mitogen-activated protein kinase 1/3 [K04371; EC 2.7.11.24]
- 140269903: ribosomal protein S6 kinase alpha-1/2/3/6 [K04373; EC 2.7.11.1]
- rps6ka3b (140284237): ribosomal protein S6 kinase alpha-1/2/3/6 [K04373; EC 2.7.11.1]
- rps6ka2 (140301797): ribosomal protein S6 kinase alpha-1/2/3/6 [K04373; EC 2.7.11.1]
- rps6kal (140318335): ribosomal protein S6 kinase alpha-1/2/3/6 [K04373; EC 2.7.11.1]
- akt1 (140269747): RAC serine/threonine-protein kinase [K04456; EC 2.7.11.1]
- 140279804: RAC serine/threonine-protein kinase [K04456; EC 2.7.11.1]
- akt3b (140304838): RAC serine/threonine-protein kinase [K04456; EC 2.7.11.1]
- akt3a (140312873): RAC serine/threonine-protein kinase [K04456; EC 2.7.11.1]
- akt2 (140314585): RAC serine/threonine-protein kinase [K04456; EC 2.7.11.1]
- 140279541: insulin [K04526]
- ins (140279658): insulin [K04526]
- insb (140318311): insulin [K04526]
- rps6kb1a (140279556): ribosomal protein S6 kinase beta [K04688; EC 2.7.11.1]
- 140305289: ribosomal protein S6 kinase beta [K04688; EC 2.7.11.1]
- rps6kb1b (140314508): ribosomal protein S6 kinase beta [K04688; EC 2.7.11.1]
- 140301579: insulin-like growth factor 1 receptor [K05087; EC 2.7.10.1]
- igf1ra (140307057): insulin-like growth factor 1 receptor [K05087; EC 2.7.10.1]
- igf3 (140271683): insulin-like growth factor 1 [K05459]
- igf1 (140282715): insulin-like growth factor 1 [K05459]
- pdpk1b (140277967): 3-phosphoinositide dependent protein kinase-1 [K06276; EC 2.7.11.1]
- slc3a2b (140269858): solute carrier family 3, member 2 [K06519]
- slc3a2a (140281941): solute carrier family 3, member 2 [K06519]
- 140313740: solute carrier family 3, member 2 [K06519]
- prkaa1 (140276530): 5'-AMP-activated protein kinase, catalytic alpha subunit [K07198; EC 2.7.11.31]
- prkaa2 (140312190): 5'-AMP-activated protein kinase, catalytic alpha subunit [K07198; EC 2.7.11.31]
- mtor (140272415): serine/threonine-protein kinase mTOR [K07203; EC 2.7.11.1]
- tsc1b (140276618): tuberous sclerosis 1 [K07206]
- tsc1a (140309290): tuberous sclerosis 1 [K07206]
- tsc2 (140305414): tuberous sclerosis 2 [K07207]
- 140268453: GTP-binding protein Rheb [K07208]
- ikbkb (140309644): inhibitor of nuclear factor kappa-B kinase subunit beta [K07209; EC 2.7.11.10]
- stk11 (140268613): serine/threonine-protein kinase 11 [K07298; EC 2.7.11.1]
- 140274008: GTPase KRas [K07827]
- kras (140306933): GTPase KRas [K07827]
- mlst8 (140278641): target of rapamycin complex subunit LST8 [K08266]
- 140310129: rapamycin-insensitive companion of mTOR [K08267]
- ulk2 (140314804): serine/threonine-protein kinase ULK2 [K08269; EC 2.7.11.1]
- ddit4 (140278631): DNA-damage-inducible transcript 4 [K08270]
- 140312582: DNA-damage-inducible transcript 4 [K08270]
- strada (140273704): STE20-related kinase adapter protein alpha [K08271]
- cab39 (140314658): calcium binding protein 39 [K08272]
- cab39l1 (140318368): calcium binding protein 39 [K08272]
- cab39l (140320122): calcium binding protein 39 [K08272]
- clip1b (140276667): CAP-Gly domain-containing linker protein 1 [K10421]
- clip1a (140309834): CAP-Gly domain-containing linker protein 1 [K10421]
- telo2 (140278596): telomere length regulation protein [K11137]
- sgk1 (140266838): serum/glucocorticoid-regulated kinase 1 [K13302; EC 2.7.11.1]
- 140275684: serum/glucocorticoid-regulated kinase 1 [K13302; EC 2.7.11.1]
- sgk2b (140316465): serum/glucocorticoid-regulated kinase 1 [K13302; EC 2.7.11.1]
- 140272331: solute carrier family 7 (L-type amino acid transporter), member 5 [K13780]
- slc7a5 (140307715): solute carrier family 7 (L-type amino acid transporter), member 5 [K13780]
- sec13 (140302988): protein transport protein SEC13 [K14004]
- seh1l (140316889): nucleoporin SEH1 [K14299]
- slc38a9 (140277590): solute carrier family 38 (sodium-coupled neutral amino acid transporter), member 9 [K14995]
- rnf152 (140284785): E3 ubiquitin-protein ligase RNF152 [K15705; EC 2.3.2.27]
- lpin1b (140266885): phosphatidate phosphatase LPIN [K15728; EC 3.1.3.4]
- lpin2 (140268740): phosphatidate phosphatase LPIN [K15728; EC 3.1.3.4]
- 140284811: phosphatidate phosphatase LPIN [K15728; EC 3.1.3.4]
- lpin1a (140301722): phosphatidate phosphatase LPIN [K15728; EC 3.1.3.4]
- 140303693: phosphatidate phosphatase LPIN [K15728; EC 3.1.3.4]
- akt1s1 (140272803): proline-rich AKT1 substrate 1 [K16184]
- rraga (140279700): Ras-related GTP-binding protein A/B [K16185]
- 140275688: Ras-related GTP-binding protein C/D [K16186]
- rragca (140316118): Ras-related GTP-binding protein C/D [K16186]
- stradb (140277835): STE20-related kinase adapter protein beta [K17532]
- prkcbb (140272735): classical protein kinase C beta type [K19662; EC 2.7.11.13]
- prkcba (140305786): classical protein kinase C beta type [K19662; EC 2.7.11.13]
- prkcg (140316334): classical protein kinase C gamma type [K19663; EC 2.7.11.13]
- 140275528: growth factor receptor-bound protein 10 [K20064]
- grb10b (140316718): growth factor receptor-bound protein 10 [K20064]
- tbc1d7 (140311538): TBC1 domain family member 7 [K20396]
- lamtor1 (140314429): ragulator complex protein LAMTOR1 [K20397]
- lamtor2 (140315941): ragulator complex protein LAMTOR2 [K20398]
- lamtor4 (140283021): ragulator complex protein LAMTOR4 [K20399]
- fnip1 (140279966): folliculin-interacting protein 1 [K20400]
- 140304218: DEP domain-containing mTOR-interacting protein [K20402]
- deptor (140316671): DEP domain-containing mTOR-interacting protein [K20402]
- tti1 (140271618): TELO2-interacting protein 1 [K20403]
- depdc5 (140268576): SEA/GATOR complex protein SEA1/DEPDC5 [K20404]
- nprl3 (140272758): nitrogen permease regulator 3 [K20406]
- mios (140315996): SEA/GATOR complex protein SEA4/MIOS [K20407]
- wdr59 (140301382): SEA/GATOR complex protein SEA3/WDR59 [K20409]
- prr5a (140306971): proline-rich protein 5 [K20411]
- ulk1b (140276525): serine/threonine-protein kinase ULK1 [K21357; EC 2.7.11.1]
- ulk1a (140310172): serine/threonine-protein kinase ULK1 [K21357; EC 2.7.11.1]
- castor1 (140309534): cytosolic arginine sensor for mTORC1 subunit 1 [K23080]
- castor2 (140279736): cytosolic arginine sensor for mTORC1 subunit 2 [K23081]
